Glycerolipid metabolism - Kaistella daneshvariae
KEGG pathway kda00561
Organism: Kaistella daneshvariae (Prokaryotes > Bacteria > Bacteroidota > Kaistella)
Genes are placed on KEGG's reference pathway by orthology. The organism may not use every step.
Only part of this genome's gene assignments is listed here.
Class: Metabolism > Lipid metabolism

Reactions
- 1-Acyl-sn-glycerol 3-phosphate => Phosphatidate. Phosphatidate + CoA <=> 1-Acyl-sn-glycerol 3-phosphate + Acyl-CoA (R02241, EC 2.3.1.51). Catalysed by 1-acyl-sn-glycerol-3-phosphate acyltransferase: EIB71_07050.
- D-Glyceraldehyde <=> D-Glycerate. D-Glyceraldehyde + NAD+ + H2O <=> D-Glycerate + NADH + H+ (R01752, EC 1.2.1.3). Catalysed by aldehyde dehydrogenase (NAD+): EIB71_00550, EIB71_01910.
- Glycerol <=> D-Glyceraldehyde. Glycerol + NADP+ <=> D-Glyceraldehyde + NADPH + H+ (R01041, EC 1.1.1.2). Catalysed by alcohol dehydrogenase (NADP+): EIB71_06730.
